Lactobacillus kefiri strain KR (Tjmoutinho/Lactobacillus): Phenylalanine, tyrosine and tryptophan biosynthesis
Organism: Lentilactobacillus kefiri
15 reactions and 13 genes.
The model file names no subsystems; reactions are grouped by the subsystem or pathway that their identifiers have in BiGG, VMH, KEGG or MetaCyc, so a group may be only a fragment of its pathway.

reaction | equation | compartment | EC | gene rule | PMID
ATP:shikimate 3-phosphotransferase | ATP + Shikimate ⇌ ADP + H+ + 3-phosphoshikimate | cytosol | 2.7.1.71 | 33962_._3_._peg_._296 | -
Phosphoenolpyruvate:3-phosphoshikimate 5-O-(1-carboxyvinyl)-transferase | Phosphoenolpyruvate + 3-phosphoshikimate → Phosphate + 5-O--1-Carboxyvinyl-3-phosphoshikimate | cytosol | 2.5.1.19 | - | -
5-O-(1-Carboxyvinyl)-3-phosphoshikimate phosphate-lyase (chorismate-forming) | 5-O--1-Carboxyvinyl-3-phosphoshikimate → Phosphate + Chorismate | cytosol | 4.2.3.5 | 33962_._3_._peg_._293 | -
Chorismate pyruvate-lyase (amino-accepting) | L-Glutamine + Chorismate → Pyruvate + L-Glutamate + H+ + Anthranilate | cytosol | 4.1.3.27 | 33962_._3_._peg_._2132 | -
N-(5-Phospho-D-ribosyl)anthranilate:pyrophosphate phosphoribosyl-transferase | Anthranilate + PRPP → PPi + H+ + N-5-phosphoribosyl-anthranilate | cytosol | 2.4.2.18 | 33962_._3_._peg_._239 | -
N-(5-Phospho-beta-D-ribosyl)anthranilate ketol-isomerase | N-5-phosphoribosyl-anthranilate ⇌ 1-(2-carboxyphenylamino)-1-deoxyribulose 5-phosphate | cytosol | 5.3.1.24 | 33962_._3_._peg_._241 | -
1-(2-Carboxyphenylamino)-1-deoxy-D-ribulose-5-phosphate carboxy-lyase(cyclizing) | H+ + 1-(2-carboxyphenylamino)-1-deoxyribulose 5-phosphate → H2O + CO2 + Indoleglycerol phosphate | cytosol | 4.1.1.48 | 33962_._3_._peg_._240 | -
(1S,2R)-1-C-(indol-3-yl)glycerol 3-phosphate D-glyceraldehyde-3-phosphate-lyase | Indoleglycerol phosphate ⇌ Glyceraldehyde3-phosphate + indol | cytosol | 4.1.2.8, 4.2.1.20 | 33962_._3_._peg_._242 and 33962_._3_._peg_._243 | -
L-serine hydro-lyase (adding indole; L-tryptophan-forming) | L-Serine + indol → H2O + L-Tryptophan | cytosol | 4.2.1.122, 4.2.1.20 | 33962_._3_._peg_._242 and 33962_._3_._peg_._243 | -
chorismate pyruvate-lyase (amino-accepting; anthranilate-forming) | NH3 + Chorismate → H2O + Pyruvate + H+ + Anthranilate | cytosol | 4.1.3.27 | 33962_._3_._peg_._2132 | -
Shikimate:NADP+ 3-oxidoreductase | NADP + Shikimate ⇌ NADPH + H+ + 3-Dehydroshikimate | cytosol | 1.1.1.25, 1.1.1.282 | 33962_._3_._peg_._297 | -
L-arogenate:2-oxoglutarate aminotransferase | Oxaloacetate + Pretyrosine ⇌ L-Aspartate + Prephenate | cytosol | 2.6.1.57, 2.6.1.78 | 33962_._3_._peg_._1745 | -
Phosphoenolpyruvate:D-erythrose-4-phosphate C-(1-carboxyvinyl)transferase (phosphate hydrolysing, 2-carboxy-2-oxoethyl-forming) | H2O + Phosphoenolpyruvate + D-Erythrose4-phosphate → Phosphate + DAHP | cytosol | 2.5.1.54, 4.1.2.15 | 33962_._3_._peg_._2133 | -
2-Dehydro-3-deoxy-D-arabino-heptonate 7-phosphate phosphate-lyase (cyclyzing) | DAHP → Phosphate + 5-Dehydroquinate | cytosol | 4.2.3.4 | 33962_._3_._peg_._2134 | -
3-Dehydroquinate hydro-lyase | 5-Dehydroquinate → H2O + 3-Dehydroshikimate | cytosol | 4.2.1.10 | 33962_._3_._peg_._288 | -

Genes: 33962_._3_._peg_._242, 33962_._3_._peg_._243, 33962_._3_._peg_._296, 33962_._3_._peg_._2134, 33962_._3_._peg_._2132, 33962_._3_._peg_._297, 33962_._3_._peg_._293, 33962_._3_._peg_._1745, 33962_._3_._peg_._241, 33962_._3_._peg_._239, 33962_._3_._peg_._288, 33962_._3_._peg_._2133, 33962_._3_._peg_._240